One subsystem of Path2Models BMID000000142661, a genome-scale metabolic model of Erwinia sp. (strain Ejp617): 21 reactions and 17 genes.
The model assigns no subsystems; reactions are grouped by the KEGG pathway of their KEGG reaction, so a group may be only a fragment of its pathway. Arrows are two-way because the pipeline did not curate directions.

reaction | equation | compartment | EC | gene rule | PMID
isocitrate hydro-lyase (cis-aconitate-forming) | H2O + cis-aconitate(3-) <-> isocitrate(3-) | intracellular | 4.2.1.3 | EJP617_02760 or EJP617_30090 | -
citrate hydro-lyase (cis-aconitate-forming) | H2O + cis-aconitate(3-) <-> citrate | intracellular | 4.2.1.3, 4.2.1.4 | EJP617_02760 or EJP617_30090 | -
acetyl-CoA:oxaloacetate C-acetyltransferase (thioester-hydrolysing) | H2O + acetyl-CoA(4-) + oxaloacetate <-> H(+) + CoA + citrate | intracellular | 2.3.3.1, 2.3.3.3, 4.1.3.7 | EJP617_22860 | -
Acetyl-CoA:acetyl-CoA C-acetyltransferase | CoA + acetoacetyl-CoA(4-) <-> 2 acetyl-CoA(4-) | intracellular | 2.3.1.16, 2.3.1.9 | EJP617_02970 | -
L-Glutamate:ammonia ligase (ADP-forming) | H(+) + L-glutamine zwitterion + ADP + phosphate <-> NH4(+) + ATP + L-glutamate | intracellular | 6.3.1.2 | EJP617_12040 or EJP617_29300 | -
glycine synthase | glycine + (6S)-5,6,7,8-tetrahydrofolate + NAD(+) <-> NADH(2-) + CO(2) + NH4(+) + (6R)-5,10-methylenetetrahydrofolate | intracellular | 1.4.4.2, 1.8.1.4, 2.1.2.10 | EJP617_17950 or EJP617_17940 | -
5,10-Methylenetetrahydrofolate:glycine hydroxymethyltransferase | (6R)-5,10-methylenetetrahydrofolate + H2O + glycine <-> L-serine + (6S)-5,6,7,8-tetrahydrofolate | intracellular | 2.1.2.1 | EJP617_00670 or EJP617_17940 | -
L-Serine:glyoxylate aminotransferase | L-serine + glyoxylate <-> glycine + 3-hydroxypyruvate | intracellular | 2.6.1.45 | EJP617_00670 | -
D-Glycerate:NAD+ 2-oxidoreductase | H(+) + NADH(2-) + 3-hydroxypyruvate <-> D-glycerate + NAD(+) | intracellular | 1.1.1.26, 1.1.1.29, 1.1.1.79, 1.1.1.81 | EJP617_32410 | -
ATP:(R)-glycerate 3-phosphotransferase | H(+) + 3-phospho-D-glycerate + ADP <-> D-glycerate + ATP | intracellular | 2.7.1.31 | EJP617_18920 | -
D-Glycerate:NADP+ 2-oxidoreductase | H(+) + 3-hydroxypyruvate + NADPH <-> D-glycerate + NADP(+) | intracellular | 1.1.1.79, 1.1.1.81, 1.1.1.92 | EJP617_32410 | -
glycolate:NADP+ oxidoreductase | H(+) + NADPH + glyoxylate <-> glycolate + NADP(+) | intracellular | 1.1.1.26, 1.1.1.79 | EJP617_32410 | -
2-Phosphoglycolate phosphohydrolase | H2O + 2-phosphonatoglycolate(3-) <-> glycolate + phosphate | intracellular | 3.1.3.18 | EJP617_09060 | -
Glycolate:oxygen 2-oxidoreductase | hydrogen peroxide + glyoxylate <-> glycolate + dioxygen | intracellular | 1.1.3.-, 1.1.3.15 | EJP617_32410 | -
Glycolate:NAD+ oxidoreductase | H(+) + NADH(2-) + glyoxylate <-> glycolate + NAD(+) | intracellular | 1.1.1.26, 1.1.1.29, 1.1.1.79 | EJP617_32410 | -
glycolate:acceptor 2-oxidoreductase | AH2 + glyoxylate <-> glycolate + an oxidized electron acceptor | intracellular | 1.1.99.14 | EJP617_32410 | -
(S)-malate:NAD+ oxidoreductase | H(+) + NADH(2-) + oxaloacetate <-> NAD(+) + (S)-malate | intracellular | 1.1.1.299, 1.1.1.37, 1.1.1.38 | EJP617_14710 | -
hydrogen-peroxide:hydrogen-peroxide oxidoreductase | 2 H2O + dioxygen <-> 2 hydrogen peroxide | intracellular | 1.11.1.21, 1.11.1.6 | EJP617_29080 | -
D-Ribulose 1,5-bisphosphate oxygenase | 2 H(+) + 3-phospho-D-glycerate + 2-phosphonatoglycolate(3-) <-> D-ribulose 1,5-bisphosphate(4-) + dioxygen | intracellular | 4.1.1.-, 4.1.1.39 | EJP617_14170 | -
hydroxypyruvate aldose-ketose-isomerase | 3-hydroxypyruvate <-> 2-hydroxy-3-oxopropanoate | intracellular | 5.3.1.22 | EJP617_22280 | -
10-Formyltetrahydrofolate amidohydrolase | H2O + 10-formyltetrahydrofolate(2-) <-> H(+) + formate + (6S)-5,6,7,8-tetrahydrofolate | intracellular | 3.5.1.10 | EJP617_30530 | -

Subsystem: Glyoxylate and dicarboxylate metabolism